Organism: Gossypium hirsutum
Source: MapMan bin assignment (PLAZA 5.0)

Genes assigned to this bin (6):
Gohir.A13G171800, Gohir.D13G177600, Gohir.D11G268300, Gohir.A08G213400, Gohir.D08G230500, Gohir.A11G258300

MapMan bin: RNA biosynthesis > RNA polymerase II-dependent transcription > transcription co-activation > TFIId complex > TATA-box-binding component
Identifier: 15.3.4.2.1
Parent bin: RNA biosynthesis > RNA polymerase II-dependent transcription > transcription co-activation > TFIId complex
